# Protein modification > phosphorylation > protein aspartate phosphatase superfamily > FCP phosphatase families > subcluster B phosphatase

Organism: Lotus japonicus
Source: MapMan bin assignment (MapMan store resource 543)

Genes assigned to this bin (3):
- lotjagi6g1v0101600
- lotjagi6g1v0211000
- lotjagi3g1v0101500

Identifier: 18.4.26.1.1
Parent bin: Protein modification > phosphorylation > protein aspartate phosphatase superfamily > FCP phosphatase families
